MapMan bin: Protein biosynthesis > translation elongation > eEF1 aminoacyl-tRNA binding factor activity > eEF1B eEF1A-GDP-recycling complex > component eEF1B-beta/-delta
Species: Beta vulgaris
Database: MapMan bin assignment (PLAZA 5.0)
Identifier: 17.5.1.2.1
Parent bin: Protein biosynthesis > translation elongation > eEF1 aminoacyl-tRNA binding factor activity > eEF1B eEF1A-GDP-recycling complex

Genes assigned to this bin (5):
EL10Ac1g02004, EL10Ac4g10055, EL10Ac7g17580, EL10As12g24007, EL10As4g23407
